Pathway: Glycerolipid metabolism - Marinilongibacter aquaticus
KEGG pathway maqa00561
Organism: Marinilongibacter aquaticus (Prokaryotes > Bacteria > Bacteroidota > Marinilongibacter)
The steps and any description are KEGG's general ones. This genome's genes are matched to them by orthology.
Only part of this genome's gene assignments is listed here.
Class: Metabolism > Lipid metabolism

Reactions
  Glycerol => sn-Glycerol 3-phosphate. ATP + Glycerol <=> ADP + sn-Glycerol 3-phosphate (R00847, EC 2.7.1.30). Catalysed by glycerol kinase: glpK (LAG90_13570).
  Acyl phosphate + sn-Glycerol 3-phosphate => 1-Acyl-sn-glycerol 3-phosphate. Acyl phosphate + sn-Glycerol 3-phosphate <=> 1-Acyl-sn-glycerol 3-phosphate + Orthophosphate (R12241, EC 2.3.1.275). Catalysed by acyl phosphate:glycerol-3-phosphate acyltransferase: plsY (LAG90_12460).
  1,2-Diacyl-sn-glycerol => Phosphatidate. ATP + 1,2-Diacyl-sn-glycerol <=> ADP + Phosphatidate (R02240, EC 2.7.1.107). Catalysed by diacylglycerol kinase (ATP): LAG90_10410, LAG90_14515.
  D-Glycerate => 2-Phospho-D-glycerate. D-Glycerate + ATP <=> 2-Phospho-D-glycerate + ADP (R08572, EC 2.7.1.165). Catalysed by glycerate 2-kinase: LAG90_09590.
  Glycerol <=> D-Glyceraldehyde. Glycerol + NADP+ <=> D-Glyceraldehyde + NADPH + H+ (R01041, EC 1.1.1.2). Catalysed by alcohol dehydrogenase (NADP+): LAG90_17105.
  Acyl-[acyl-carrier protein] => Acyl phosphate. Acyl-[acyl-carrier protein] + Orthophosphate <=> Acyl phosphate + Acyl-carrier protein (R12240, EC 2.3.1.274). Catalysed by phosphate acyltransferase: plsX (LAG90_17065).
